Organism: Physcomitrella patens
Source: MossCyc enzyme list, placed on PMN pathways by enzyme name (computationally predicted pathway/genome database)

Reactions in order:
1. (2E,6E)-farnesyl diphosphate + 4 3-methylbut-3-en-1-yl diphosphate => all-trans-heptaprenyl diphosphate + 4 diphosphate (EC 2.5.1.30)
   enzyme: heptaprenyl diphosphate synthase, encoded by Pp3c14_22080, Pp3c16_16550, Pp3c1_37660

Genes (3): Pp3c14_22080, Pp3c16_16550, Pp3c1_37660

This is the pathway heptaprenyl diphosphate biosynthesis

Identifier: PWY-5807
Pathway class: All-trans Polyprenyl Diphosphate Biosynthesis
Linked pathways: (2E,6E)-farnesyl diphosphate -> trans, trans-farnesyl diphosphate biosynthesis
Evidence in the reference record: computational

Summary (from the reference record of this pathway):
In this pathway multiple units of isopentenyl diphosphate (IPP) undergo a series of polymerizations to form a polyisoprenoid chain.

The sequential addition of isoprenyl units to (2E,6E)-farnesyl diphosphate is performed by polyprenyl diphosphate synthase enzymes such as the Escherichia coli enzyme octaprenyl diphosphate synthase.

Additional isoprenoid units are added to a maximal length that is determined by the specific enzyme. Most organisms generate polyprenyl chains of predominantly one length. Once completed, the polyprenyl chain is incorporated into other molecules, such as quinones. The enzyme that attaches the polyprenyl chain to the quinone precursor molecule does not have a preference towards a particular length. Thus, the length of the polyprenyl chain in the mature quinone molecule is determined by the predominant polyprenyl diphosphate synthase enzyme of the organism.

In most organisms there is one type of a predominant quinone, with a specific polyprenyl chain length. However, most organisms also have minor amounts of quinones with a different polyprenyl chain length.

Organisms whose main quinone contains a chain of 7 isoprenyl units include some Gram-negative bacteria (for example, the gliding bacterium Flexibacter elegans and the phototroph Allochromatium vinosum strain D), but mostly Gram-positive bacteria, such as many members of the Bacillus, Staphylococcus and Listeria genera. For a review detailing the polyprenyl chain length in different bacteria, see [PMID 7022156].
